# JAK-STAT signaling pathway - Dipodomys ordii (Ord's kangaroo rat)
KEGG pathway dord04630
Organism: Dipodomys ordii (Ord's kangaroo rat) (Eukaryotes > Animals > Mammals > Rodents)
Genes are placed on KEGG's reference pathway by orthology. The organism may not use every step.
Class: Environmental Information Processing > Signal transduction

The Janus kinase/signal transducers and activators of transcription (JAK/STAT) pathway is one of a handful of pleiotropic cascades used to transduce a multitude of signals for development and homeostasis in animals, from humans to flies. In mammals, the JAK/STAT pathway is the principal signaling mechanism for a wide array of cytokines and growth factors. Following the binding of cytokines to their cognate receptor, STATs are activated by members of the JAK family of tyrosine kinases. Once activated, they dimerize and translocate to the nucleus and modulate the expression of target genes. In addition to the activation of STATs, JAKs mediate the recruitment of other molecules such as the MAP kinases, PI3 kinase etc. These molecules process downstream signals via the Ras-Raf-MAP kinase and PI3 kinase pathways which results in the activation of additional transcription factors.

Interactions and regulation (reference wiring, genes placed by orthology):
* Key: -> activation, -| inhibition, => induced expression, =| repressed expression, --- binding, -+- dissociation, ..> indirect effect, -/- lost interaction, ... state change.
* Il2 group (Il2, Il4, Il7, Il9, Il15, Il21) -> the complex of Il2ra group (Il2ra, Il2rb, Il2rg, Il4r, Il7r, Il9r, Il15ra, Il21r) + Jak1/Jak3
* the complex of Il2ra group + Jak1/Jak3 -> Stat1 group (Stat1, Stat3, Stat5a, Stat5b, Stat6) (phosphorylation)
* Stat1 group ... Stat1 group
* Stat1 group => Cish; Socs2 group (Socs2, Socs3, Socs4, Socs5, Socs6, Socs7); Bcl2; Bcl2l1; Mcl1; Pim1/106002925 [PIM1]; Myc; Ccnd1/Ccnd2/Ccnd3; Cdkn1a; Aox1 group (Aox1, 105983958 [AOX], 105984047 [AOX], 105997286 [AOX]); Gfap
* Cish -| Stat1 group; Stat5a/Stat5b; Stat1/Stat3/Stat6; Stat3; Stat3/Stat4; Stat3/Stat5a/Stat5b; Stat1/Stat2; Stat1/Stat3
* Stat3 ... Stat3
* Stat3 => Cish; Socs2 group; Bcl2; Bcl2l1; Mcl1; Pim1/106002925 [PIM1]; Myc; Ccnd1/Ccnd2/Ccnd3; Cdkn1a; Aox1 group; Gfap
* Socs2 group -| Jak1/Jak3; Jak2; the complex of Jak1/Jak2 + Tyk2; the complex of Jak1/Jak3 + Tyk2; the complex of Jak2 + Tyk2; the complex of Jak1 + Tyk2; Jak1/Jak2
* Jak1/Jak3 -> Ptpn11; Pik3cd group (Pik3cd, Pik3cb, Pik3ca, Pik3r1, Pik3r3, 106000559 [PIK3CA_B_D]) (phosphorylation)
* Pik3cd group -> Akt1/Akt3/Akt2 (indirect effect)
* Akt1/Akt3/Akt2 -> Mtor (indirect effect)
* the complex of Jak1/Jak3 + Tyk2 -> Ptpn11; Pik3cd group (phosphorylation)
* the complex of Jak1/Jak2 + Tyk2 -> Ptpn11; Pik3cd group (phosphorylation)
* Jak2 -> Ptpn11; Pik3cd group (phosphorylation)
* the complex of Jak1 + Tyk2 -> Ptpn11; Pik3cd group (phosphorylation)
* the complex of Jak2 + Tyk2 -> Ptpn11; Pik3cd group (phosphorylation)
* Jak1/Jak2 -> Ptpn11; Pik3cd group (phosphorylation)
* Stat1/Stat3/Stat6 ... Stat1/Stat3/Stat6
* Stat1/Stat3/Stat6 => Cish; Socs2 group; Bcl2; Bcl2l1; Mcl1; Pim1/106002925 [PIM1]; Myc; Ccnd1/Ccnd2/Ccnd3; Cdkn1a; Aox1 group; Gfap
* Stat5a/Stat5b ... Stat5a/Stat5b
* Stat5a/Stat5b => Cish; Socs2 group; Bcl2; Bcl2l1; Mcl1; Pim1/106002925 [PIM1]; Myc; Ccnd1/Ccnd2/Ccnd3; Cdkn1a; Aox1 group; Gfap
* Stat1/Stat2 ... Stat1/Stat2
* Stat1/Stat2 => Cish; Socs2 group; Bcl2; Bcl2l1; Mcl1; Pim1/106002925 [PIM1]; Myc; Ccnd1/Ccnd2/Ccnd3; Cdkn1a; Aox1 group; Gfap
* Stat3/Stat5a/Stat5b ... Stat3/Stat5a/Stat5b
* Stat3/Stat5a/Stat5b => Cish; Socs2 group; Bcl2; Bcl2l1; Mcl1; Pim1/106002925 [PIM1]; Myc; Ccnd1/Ccnd2/Ccnd3; Cdkn1a; Aox1 group; Gfap
* Stat3/Stat4 ... Stat3/Stat4
* Stat3/Stat4 => Cish; Socs2 group; Bcl2; Bcl2l1; Mcl1; Pim1/106002925 [PIM1]; Myc; Ccnd1/Ccnd2/Ccnd3; Cdkn1a; Aox1 group; Gfap
* Stat1/Stat3 ... Stat1/Stat3
* Stat1/Stat3 => Cish; Socs2 group; Bcl2; Bcl2l1; Mcl1; Pim1/106002925 [PIM1]; Myc; Ccnd1/Ccnd2/Ccnd3; Cdkn1a; Aox1 group; Gfap
* Stat1/Stat3 ... Stat1/Stat3
* Stat1/Stat3 => Cish; Socs2 group; Bcl2; Bcl2l1; Mcl1; Pim1/106002925 [PIM1]; Myc; Ccnd1/Ccnd2/Ccnd3; Cdkn1a; Aox1 group; Gfap
* Ptpn2/105990085 [PTPN2] -| Jak1/Jak3; Jak2; the complex of Jak1/Jak2 + Tyk2; the complex of Jak1/Jak3 + Tyk2; the complex of Jak2 + Tyk2; the complex of Jak1 + Tyk2; Jak1/Jak2 (dephosphorylation)
* Ptpn6 -| Jak1/Jak3; Jak2; the complex of Jak1/Jak2 + Tyk2; the complex of Jak1/Jak3 + Tyk2; the complex of Jak2 + Tyk2; the complex of Jak1 + Tyk2; Jak1/Jak2 (dephosphorylation)
* Stam/Stam2 -> Jak1/Jak3; Jak2; the complex of Jak1/Jak2 + Tyk2; the complex of Jak1/Jak3 + Tyk2; the complex of Jak2 + Tyk2; the complex of Jak1 + Tyk2; Jak1/Jak2
* Il3/Il5/Csf2 -> the complex of Jak2 + Il5ra/Csf2rb/106001744 [CSF2RA]
* the complex of Jak2 + Il5ra/Csf2rb/106001744 [CSF2RA] -> Stat5a/Stat5b (phosphorylation)
* Il6 group (Il6, Il11, Il13, Il27, Il31, Osm, Lif, Cntf, Ctf1, Clcf1, 105982085 [CTF2]) -> the complex of Jak1/Jak2 + Il4r group (Il4r, Il6r, Il6st, Il11ra, Il13ra1, Il13ra2, Il27ra, Il31ra, Osmr, Lifr, Cntfr) + Tyk2
* the complex of Jak1/Jak2 + Il4r group + Tyk2 -> Stat1/Stat3/Stat6 (phosphorylation)
* Il10 group (Il10, Il19, Il22, Il20, Il24) -> the complex of Il10ra group (Il10ra, Il10rb, Il20ra, Il20rb, Il22ra1, Il22ra2) + Jak1/Jak3 + Tyk2
* the complex of Il10ra group + Jak1/Jak3 + Tyk2 -> Stat3 (phosphorylation)
* Ptpn2/105990085 [PTPN2] -| Stat1 group; Stat5a/Stat5b; Stat1/Stat3/Stat6; Stat3; Stat3/Stat4; Stat3/Stat5a/Stat5b; Stat1/Stat2; Stat1/Stat3 (dephosphorylation)
* Pias1 group (Pias1, Pias2, Pias3, Pias4) -| Stat1 group; Stat5a/Stat5b; Stat1/Stat3/Stat6; Stat3; Stat3/Stat4; Stat3/Stat5a/Stat5b; Stat1/Stat2; Stat1/Stat3
* Il12a/Il12b/Il23a -> the complex of Jak2 + Il12rb2/Il23r + Tyk2
* the complex of Jak2 + Il12rb2/Il23r + Tyk2 -> Stat3/Stat4 (phosphorylation)
* Epo group (Epo, Prl, Thpo, Csf3, Lep, 105998539 [GH]) -> the complex of Jak2 + Epor group (Epor, Ghr, Prlr, Mpl, Csf3r, Lepr)
* the complex of Jak2 + Epor group -> Stat3/Stat5a/Stat5b (phosphorylation)
* Ifnb1 group (Ifnb1, Ifne, Ifnl3, Ifnw1, 105988955 [IFNA], 105988956 [IFNA], 105988976 [IFNA], 105988979 [IFNA], 105988997 [IFNA], 105988998 [IFNA], 105989000 [IFNA], 106000891 [IFNL2_3], 105988957 [IFNW], 105989006 [IFNW]) -> the complex of Jak1 + Ifnar1 group (Ifnar1, Ifnar2, Ifnlr1, Il10rb) + Tyk2
* the complex of Jak1 + Ifnar1 group + Tyk2 -> Stat1/Stat2 (phosphorylation)
* Crebbp/Ep300 -> Stat1 group; Stat5a/Stat5b; Stat1/Stat3/Stat6; Stat3; Stat3/Stat4; Stat3/Stat5a/Stat5b; Stat1/Stat2; Stat1/Stat3
* Fhl1 ubiquitinates Stat1 group, Stat5a/Stat5b, Stat1/Stat3/Stat6, Stat3, Stat3/Stat4, Stat3/Stat5a/Stat5b, Stat1/Stat2 and Stat1/Stat3
* Ifng -> the complex of Jak1/Jak2 + Ifngr1/Ifngr2
* the complex of Jak1/Jak2 + Ifngr1/Ifngr2 -> Stat1/Stat3 (phosphorylation)
* Egf/Pdgfa/Pdgfb -> the complex of Jak1/Jak2 + Egfr/Pdgfra/Pdgfrb
* the complex of Jak1/Jak2 + Egfr/Pdgfra/Pdgfrb -> Stat1/Stat3 (phosphorylation)
* Irf9 --- Stat1/Stat2
* the complex of Grb2 + Ptpn11 -> Sos2/Sos1
* Sos2/Sos1 -> Hras
* Hras -> Raf1

Genes:
* Aox1 (105981417): aldehyde oxidase [K00157; EC 1.2.3.1]
* 105983958: aldehyde oxidase 3-like [K00157; EC 1.2.3.1]
* 105984047: LOW QUALITY PROTEIN: aldehyde oxidase 2-like [K00157; EC 1.2.3.1]
* 105997286: aldehyde oxidase 4-like [K00157; EC 1.2.3.1]
* Pik3cd (105999080): phosphatidylinositol 4,5-bisphosphate 3-kinase catalytic subunit delta isoform isoform X1 [K00922; EC 2.7.1.153]
* Pik3cb (105999614): phosphatidylinositol 4,5-bisphosphate 3-kinase catalytic subunit beta isoform [K00922; EC 2.7.1.153]
* 106000559: phosphatidylinositol 4,5-bisphosphate 3-kinase catalytic subunit delta isoform-like isoform X1 [K00922; EC 2.7.1.153]
* Pik3ca (106001473): phosphatidylinositol 4,5-bisphosphate 3-kinase catalytic subunit alpha isoform isoform X1 [K00922; EC 2.7.1.153]
* Bcl2 (105987599): apoptosis regulator Bcl-2 [K02161]
* Mcl1 (105984886): induced myeloid leukemia cell differentiation protein Mcl-1 isoform X1 [K02539]
* Pik3r1 (105985370): phosphatidylinositol 3-kinase regulatory subunit alpha isoform X1 [K02649]
* Pik3r3 (105986178): phosphatidylinositol 3-kinase regulatory subunit gamma [K02649]
* Hras (105998617): GTPase HRas isoform X1 [K02833]
* Sos2 (105982575): son of sevenless homolog 2 [K03099]
* Sos1 (105986795): son of sevenless homolog 1 [K03099]
* Egf (105991200): pro-epidermal growth factor [K04357]
* Pdgfa (105990925): platelet-derived growth factor subunit A isoform X1 [K04359]
* Egfr (106000675): epidermal growth factor receptor [K04361; EC 2.7.10.1]
* Pdgfra (105980318): platelet-derived growth factor receptor alpha isoform X1 [K04363; EC 2.7.10.1]
* Grb2 (106003155): growth factor receptor-bound protein 2 [K04364]
* Raf1 (105981244): RAF proto-oncogene serine/threonine-protein kinase [K04366; EC 2.7.11.1]
* Myc (105992358): myc proto-oncogene protein [K04377]
* Jak2 (105987218): tyrosine-protein kinase JAK2 [K04447; EC 2.7.10.2]
* Akt1 (105983045): RAC-alpha serine/threonine-protein kinase [K04456; EC 2.7.11.1]
* Akt3 (105986533): RAC-gamma serine/threonine-protein kinase isoform X1 [K04456; EC 2.7.11.1]
* Akt2 (105998099): RAC-beta serine/threonine-protein kinase [K04456; EC 2.7.11.1]
* Crebbp (105981875): CREB-binding protein [K04498; EC 2.3.1.48]
* Ep300 (105991983): histone acetyltransferase p300 [K04498; EC 2.3.1.48]
* Ccnd1 (105989065): G1/S-specific cyclin-D1 [K04503]
* Bcl2l1 (105981697): bcl-2-like protein 1 isoform X1 [K04570]
* Ifng (105988764): interferon gamma [K04687]
* Stat3 (106003143): signal transducer and activator of transcription 3 isoform X1 [K04692]
* Irf9 (105992528): LOW QUALITY PROTEIN: interferon regulatory factor 9 [K04693]
* Socs2 (105990479): suppressor of cytokine signaling 2 [K04695]
* Socs3 (106003265): suppressor of cytokine signaling 3 [K04696]
* Socs4 (105982639): suppressor of cytokine signaling 4 [K04697]
* Socs5 (105986886): suppressor of cytokine signaling 5 [K04698]
* Socs6 (105987664): suppressor of cytokine signaling 6 [K04699]
* Socs7 (106003235): suppressor of cytokine signaling 7 [K04699]
* Cish (105994625): cytokine-inducible SH2-containing protein [K04701]
* Pim1 (105995733): serine/threonine-protein kinase pim-1 [K04702; EC 2.7.11.1]
* 106002925: LOW QUALITY PROTEIN: serine/threonine-protein kinase pim-1-like [K04702; EC 2.7.11.1]
* Stam (105984535): signal transducing adaptor molecule [K04705]
* Stam2 (105995941): signal transducing adaptor molecule [K04705]
* Pias1 (105982482): E3 SUMO-protein ligase PIAS1 [K04706; EC 2.3.2.-]
* Il3 (105998923): interleukin 3 [K04736]
* Csf2rb (105992113): cytokine receptor common subunit beta [K04738]
* Il6r (105984760): interleukin-6 receptor subunit alpha [K05055]
* Il11ra (105993362): interleukin 11 receptor alpha [K05056]
* Osmr (105987384): oncostatin M receptor [K05057]
* Lifr (105987379): leukemia inhibitory factor receptor [K05058]
* Cntfr (105993365): ciliary neurotrophic factor receptor [K05059]
* Il6st (105987287): interleukin-6 receptor subunit beta [K05060]
* Csf3r (105999115): granulocyte colony-stimulating factor receptor [K05061]
* Lepr (105988844): leptin receptor [K05062]
* Il12rb2 (105988882): interleukin 12 receptor beta-2 [K05064]
* Il23r (105988831): interleukin-23 receptor [K05065]
* 106001744: granulocyte-macrophage colony-stimulating factor receptor alpha [K05066]
* Il5ra (105981263): interleukin 5 receptor alpha [K05067]
* Il2ra (105980358): interleukin-2 receptor subunit alpha [K05068]
* Il2rb (105992027): interleukin-2 receptor subunit beta [K05069]
* Il2rg (105997296): cytokine receptor common subunit gamma [K05070]
* Il4r (105981826): interleukin-4 receptor subunit alpha [K05071]
* Il7r (105987365): interleukin 7 receptor [K05072]
* Il9r (105981952): interleukin 9 receptor [K05073]
* Il15ra (105980367): interleukin 15 receptor alpha [K05074]
* Il21r (106002155): interleukin-21 receptor [K05075]
* Il13ra1 (105988151): interleukin 13 receptor alpha-1 [K05076]
* Il13ra2 (106000664): interleukin 13 receptor alpha-2 [K05077]
* Epor (105999094): erythropoietin receptor [K05079]
* Ghr (105987389): growth hormone receptor [K05080]
* Prlr (105987331): prolactin receptor [K05081]
* Mpl (105986044): thrombopoietin receptor [K05082]
* Pdgfrb (105992616): platelet-derived growth factor receptor beta [K05089; EC 2.7.10.1]
* Ifnar1 (105994024): interferon alpha/beta receptor 1 [K05130]
* Ifnar2 (105994025): interferon alpha/beta receptor 2 [K05131]
* Ifngr1 (105993592): interferon gamma receptor 1 [K05132]
* Ifngr2 (105994023): interferon gamma receptor 2 [K05133]
* Il10ra (105980836): interleukin 10 receptor alpha [K05134]
* Il10rb (105994101): interleukin 10 receptor beta [K05135]
* Il20ra (105993534): interleukin 20 receptor alpha [K05136]
* Il20rb (105999596): interleukin 20 receptor beta [K05137]
* Il22ra1 (105998570): interleukin 22 receptor alpha 1 [K05138]
* Il22ra2 (105993546): interleukin 22 receptor alpha 2 [K05139]
* Ifnlr1 (105997865): interferon lambda receptor 1 [K05140]
* Il6 (105991375): interleukin-6 [K05405]
* Il12a (105985549): interleukin-12 subunit alpha [K05406]
* 105988955: interferon alpha-3-like [K05414]
* 105988956: interferon alpha-3-like [K05414]
* 105988976: interferon alpha-2-like [K05414]
* 105988979: interferon alpha-2-like [K05414]
* 105988997: interferon alpha-3-like [K05414]
* 105988998: interferon alpha-3-like [K05414]
* 105989000: interferon alpha-3-like [K05414]
* Ifnb1 (105988975): interferon beta [K05415]
* Il11 (105999528): interleukin 11 [K05417]
* Osm (105984160): oncostatin M [K05418]
* Lif (105984255): leukemia inhibitory factor [K05419]
* Cntf (105995517): ciliary neurotrophic factor [K05420]
* Clcf1 (105989267): cardiotrophin-like cytokine factor 1 [K05421]
* Ctf1 (105981834): cardiotrophin 1 [K05422]
* Csf3 (106003062): granulocyte colony-stimulating factor [K05423]
* Lep (105988364): leptin [K05424]
* Il12b (106001299): interleukin-12 subunit beta [K05425]
* Il23a (105988878): interleukin-23 subunit alpha [K05426]
* Csf2 (105998946): granulocyte-macrophage colony-stimulating factor [K05427]
* Il5 (105998944): interleukin 5 [K05428]
* Il2 (105989886): interleukin-2 [K05429]
* Il4 (105996721): interleukin-4 [K05430]
* Il7 (105994808): interleukin 7 [K05431]
* Il9 (105985451): interleukin 9 [K05432]
* Il15 (105995667): interleukin 15 [K05433]
* Il21 (105989887): interleukin-21 [K05434]
* Il13 (105996761): interleukin 13 [K05435]
* Epo (105997322): erythropoietin [K05437]
* 105998539: growth hormone [K05438]
* Prl (106000048): prolactin [K05439]
* 105988957: interferon omega-1-like [K05440]
* 105989006: interferon omega-1-like [K05440]
* Ifnw1 (105989010): interferon omega-1 [K05440]
* Ifne (105989013): interferon epsilon [K05442]
* Il10 (105986462): interleukin 10 [K05443]
* Il19 (105986432): interleukin 19 [K05444]
* Il22 (105987361): interleukin-22 [K05445]
* Gfap (105997529): glial fibrillary acidic protein [K05640]
* Ptpn6 (105991072): tyrosine-protein phosphatase non-receptor type 6 [K05697; EC 3.1.3.48]
* Cdkn1a (105995758): cyclin-dependent kinase inhibitor 1 [K06625]
* Thpo (105998355): thrombopoietin [K06854]
* Mtor (105997410): serine/threonine-protein kinase mTOR [K07203; EC 2.7.11.1]
* Ptpn11 (105990684): tyrosine-protein phosphatase non-receptor type 11 isoform X1 [K07293; EC 3.1.3.48]
* Ccnd2 (105991130): G1/S-specific cyclin-D2 [K10151]
* Ccnd3 (105987818): G1/S-specific cyclin-D3 isoform X1 [K10152]
* Jak1 (105988847): tyrosine-protein kinase JAK1 [K11217; EC 2.7.10.2]
* Jak3 (105994705): tyrosine-protein kinase JAK3 [K11218; EC 2.7.10.2]
* Tyk2 (105999053): non-receptor tyrosine-protein kinase TYK2 [K11219; EC 2.7.10.2]
* Stat1 (105995197): signal transducer and activator of transcription 1-alpha/beta [K11220]
* Stat2 (105990116): signal transducer and activator of transcription 2 isoform X1 [K11221]
* Stat4 (105996111): signal transducer and activator of transcription 4 isoform X1 [K11222]
* Stat5a (106003240): signal transducer and activator of transcription 5A [K11223]
* Stat5b (106002556): signal transducer and activator of transcription 5B [K11224]
* Stat6 (105989022): signal transducer and activator of transcription 6 isoform X1 [K11225]
* Fhl1 (105987022): four and a half LIM domains protein 1 isoform X1 [K14365]
* Pias2 (105984648): E3 SUMO-protein ligase PIAS2 isoform X1 [K16063; EC 2.3.2.-]
* Pias3 (105987155): E3 SUMO-protein ligase PIAS3 isoform X1 [K16064; EC 2.3.2.-]
* Pias4 (105990491): E3 SUMO-protein ligase PIAS4 [K16065; EC 2.3.2.27]
* Pdgfb (105992028): platelet-derived growth factor subunit B [K17386]
* 105990085: LOW QUALITY PROTEIN: tyrosine-protein phosphatase non-receptor type 2-like [K18026; EC 3.1.3.48]
* Ptpn2 (105993783): tyrosine-protein phosphatase non-receptor type 2 [K18026; EC 3.1.3.48]
* Il27ra (105999203): interleukin-27 receptor subunit alpha isoform X1 [K19598]
* Il27 (105981797): interleukin-27 subunit alpha isoform X1 [K22629]
* Il31ra (105987288): interleukin 31 receptor subunit alpha [K22630]
* Il31 (105990628): interleukin 31 [K22631]
* Il20 (105986433): interleukin 20 [K22667]
* Il24 (105986514): interleukin 24 [K22668]
* Ifnl3 (105993072): interferon lambda 2/3 [K22669]
* 106000891: interferon lambda 2/3 [K22669]
* 105982085: cardiotrophin 2 [K24382]
